(S)-3-hydroxy-3-methylglutaryl-CoA degradation in Ailuropoda melanoleuca

Class: Metabolic intermediate metabolism. Proteins placed by automatic annotation (unreviewed entries).

Sub-pathway: acetoacetate from (S)-3-hydroxy-3-methylglutaryl-CoA
Step 1 of 1: hydroxymethylglutaryl-CoA lyase (EC 4.1.3.4). Genes: ENSAMEG00000028956.1 (G1LIW1), HMGCL (G1LTD1)
  (3S)-3-hydroxy-3-methylglutaryl-CoA = acetoacetate + acetyl-CoA [RHEA:24404]
